Purine metabolism - Mycoplasma anseris
KEGG pathway mane00230
Organism: Mycoplasma anseris (Prokaryotes > Bacteria > Mycoplasmatota > Metamycoplasma)
Projected from a reference pathway through KEGG orthologs, so not all of it need apply to this organism.
Only part of this genome's gene assignments is listed here.
Class: Metabolism > Nucleotide metabolism

[Reactions]
Inosine <=> Hypoxanthine. Inosine + Orthophosphate <=> Hypoxanthine + alpha-D-Ribose 1-phosphate (R01863, EC 2.4.2.1). Catalysed by purine-nucleoside phosphorylase: deoD (DP065_00565).
GMP <=> GDP. ATP + GMP <=> ADP + GDP (R00332, EC 2.7.4.8). Catalysed by guanylate kinase: DP065_02015.
Guanosine <=> Guanine. Guanosine + Orthophosphate <=> Guanine + alpha-D-Ribose 1-phosphate (R02147, EC 2.4.2.1). Catalysed by purine-nucleoside phosphorylase: deoD.
1-(5'-Phosphoribosyl)-5-amino-4-imidazolecarboxamide <=> 5-Amino-4-imidazolecarboxyamide. 1-(5'-Phosphoribosyl)-5-amino-4-imidazolecarboxamide + Diphosphate <=> 5-Amino-4-imidazolecarboxyamide + 5-Phospho-alpha-D-ribose 1-diphosphate (R04378, EC 2.4.2.7). Catalysed by adenine phosphoribosyltransferase: DP065_02505.
Adenine <=> Deoxyadenosine. Deoxyadenosine + Orthophosphate <=> Adenine + 2-Deoxy-D-ribose 1-phosphate (R02557, EC 2.4.2.1). Catalysed by purine-nucleoside phosphorylase: deoD.
Deoxyinosine <=> Hypoxanthine. Deoxyinosine + Orthophosphate <=> Hypoxanthine + 2-Deoxy-D-ribose 1-phosphate (R02748, EC 2.4.2.1). Catalysed by purine-nucleoside phosphorylase: deoD.
AMP <=> Adenine. AMP + Diphosphate <=> Adenine + 5-Phospho-alpha-D-ribose 1-diphosphate (R00190, EC 2.4.2.7). Catalysed by adenine phosphoribosyltransferase: DP065_02505.
Adenosine <=> Adenine. Adenosine + Orthophosphate <=> Adenine + alpha-D-Ribose 1-phosphate (R01561, EC 2.4.2.1). Catalysed by purine-nucleoside phosphorylase: deoD.
Xanthosine <=> Xanthine. Xanthosine + Orthophosphate <=> Xanthine + alpha-D-Ribose 1-phosphate (R02297, EC 2.4.2.1). Catalysed by purine-nucleoside phosphorylase: deoD.
dGMP <=> dGDP. ATP + dGMP <=> ADP + dGDP (R02090, EC 2.7.4.8). Catalysed by guanylate kinase: DP065_02015.
dZMP => dZDP. dZMP + ATP <=> dZDP + ADP (R12852, EC 2.7.4.8). Catalysed by guanylate kinase: DP065_02015.
Deoxyguanosine <=> Guanine. Deoxyguanosine + Orthophosphate <=> Guanine + 2-Deoxy-D-ribose 1-phosphate (R01969, EC 2.4.2.1). Catalysed by purine-nucleoside phosphorylase: deoD.
